Pathway: Ribosome biogenesis in eukaryotes - Rhodococcus sacchari
KEGG pathway rsf03008
Organism: Rhodococcus sacchari (Prokaryotes > Bacteria > Actinomycetota > Rhodococcus)
Derived from the reference map by orthology, which does not show that the pathway is active here.
Only part of this genome's gene assignments is listed here.
Class: Genetic Information Processing > Translation

## Genes
  rnc (OED52_08290): ribonuclease III [K03685; EC 3.1.26.3]
  orn (OED52_07695): oligoribonuclease [K13288; EC 3.1.-.-]
